Organism: Pseudokineococcus lusitanus. Proteins placed by automatic annotation (unreviewed entries).

Member: aconitate hydratase (EC 4.2.1.3). Genes: EDC03_3311 (A0A3N1G8X9)
  citrate = D-threo-isocitrate [RHEA:10336]
Member: methylisocitrate lyase (EC 4.1.3.30). Genes: EDC03_0834 (A0A3N1HQB3)
  (2S,3R)-3-hydroxybutane-1,2,3-tricarboxylate = pyruvate + succinate [RHEA:16809]
Member: 3-isopropylmalate dehydratase (EC 4.2.1.33). Genes: leuC (EDC03_1385, A0A3N1HMT8)
  (2R,3S)-3-isopropylmalate = (2S)-2-isopropylmalate [RHEA:32287]

Pathway: propanoate degradation (organic acid metabolism) in Pseudokineococcus lusitanus.
